Protein export - Mycobacteroides salmoniphilum
KEGG pathway msal03060
Organism: Mycobacteroides salmoniphilum (Prokaryotes > Bacteria > Actinomycetota > Mycobacteroides)
Derived from the reference map by orthology, which does not show that the pathway is active here.
Class: Genetic Information Processing > Folding, sorting and degradation

The protein export is the active transport of proteins from the cytoplasm to the exterior of the cell, or to the periplasmic compartment in Gram-negative bacteria. The sec dependent pathway is the general protein export system that transports newly synthesized proteins into or across the cell membrane. The translocation channel is formed from a conserved trimeric membrane protein complex, called the Sec61/SecY complex. The twin-arginine translocation (Tat) pathway is another protein transport system that transports folded proteins in bacteria, archaea, and chloroplasts. Many Tat systems comprise three functionally different membrane proteins, TatA, TatB, and TatC, but TatA and TatE seem to have overlapping functions, with TatA having by far the more important role.

Genes:
  secY (DSM43276_03579): Protein translocase subunit SecY [K03076]
  secE (DSM43276_03690): Protein translocase subunit SecE [K03073]
  DSM43276_02474: preprotein translocase subunit SecG [K03075]
  secD (DSM43276_02600): Protein translocase subunit SecD [K03072]
  secF (DSM43276_02599): Protein-export membrane protein SecF [K03074]
  DSM43276_02601: preprotein translocase subunit YajC [K03210]
  yidC (DSM43276_04684): Membrane protein insertase YidC [K03217]
  secA_1 (DSM43276_02116): Protein translocase subunit SecA [K03070; EC 7.4.2.8]
  secA_2 (DSM43276_03378): Protein translocase subunit SecA [K03070; EC 7.4.2.8]
  ffh (DSM43276_03028): Signal recognition particle protein [K03106; EC 3.6.5.4]
  ftsY (DSM43276_03032): Signal recognition particle receptor FtsY [K03110]
  arsA_2 (DSM43276_01775): Arsenical pump-driving ATPase [K01551; EC 7.3.2.7, 7.3.-.-]
  tatA (DSM43276_01900): Sec-independent protein translocase protein TatA [K03116]
  tatB (DSM43276_01226): Sec-independent protein translocase protein TatB [K03117]
  tatC (DSM43276_01901): Sec-independent protein translocase protein TatC [K03118]
  lepB (DSM43276_03015): Signal peptidase I [K03100; EC 3.4.21.89]
  lspA (DSM43276_02399): Lipoprotein signal peptidase [K03101; EC 3.4.23.36]
